# DNA replication - Desulfosporosinus orientis
KEGG pathway dor03030
Organism: Desulfosporosinus orientis (Prokaryotes > Bacteria > Clostridia > Desulfosporosinus)
Projected from a reference pathway through KEGG orthologs, so not all of it need apply to this organism.
Class: Genetic Information Processing > Replication and repair

A complex network of interacting proteins and enzymes is required for DNA replication. Generally, DNA replication follows a multistep enzymatic pathway. At the DNA replication fork, a DNA helicase (DnaB or MCM complex) precedes the DNA synthetic machinery and unwinds the duplex parental DNA in cooperation with the SSB or RPA. On the leading strand, replication occurs continuously in a 5 to 3 direction, whereas on the lagging strand, DNA replication occurs discontinuously by synthesis and joining of short Okazaki fragments. In prokaryotes, the leading strand replication apparatus consists of a DNA polymerase (pol III core), a sliding clamp (beta), and a clamp loader (gamma delta complex). The DNA primase (DnaG) is needed to form RNA primers. Normally, during replication of the lagging-strand DNA template, an RNA primer is removed either by an RNase H or by the 5 to 3 exonuclease activity of DNA pol I, and the DNA ligase joins the Okazaki fragments. In eukaryotes, three DNA polymerases (alpha, delta, and epsilon) have been identified. DNA primase forms a permanent complex with DNA polymerase alpha. PCNA and RFC function as a clamp and a clamp loader. FEN 1 and RNase H1 remove the RNA from the Okazaki fragments and DNA ligase I joins the DNA.

Genes
Desor_5588: DNA polymerase III epsilon subunit-like 3'-5' exonuclease [K02342; EC 2.7.7.7]
Desor_4362: DNA polymerase III epsilon subunit-like 3'-5' exonuclease [K02342; EC 2.7.7.7]
Desor_3625: DNA-directed DNA polymerase III PolC [K02337; EC 2.7.7.7]
Desor_4224: DNA polymerase III, alpha chain [K03763; EC 2.7.7.7]
Desor_0020: DNA polymerase III, subunit gamma/tau [K02343; EC 2.7.7.7]
Desor_0034: hypothetical protein [K02341; EC 2.7.7.7]
Desor_5034: DNA polymerase III, delta subunit [K02340; EC 2.7.7.7]
Desor_0003: DNA polymerase III, beta subunit [K02338; EC 2.7.7.7]
Desor_5605: replicative DNA helicase [K02314; EC 5.6.2.3]
Desor_4937: DNA primase, catalytic core [K02316; EC 2.7.7.101]
Desor_5611: single-stranded DNA-binding protein [K03111]
Desor_4682: ribonuclease HII [K03470; EC 3.1.26.4]
Desor_3923: DNA ligase, NAD-dependent [K01972; EC 6.5.1.2]
